Tyrosine metabolism in unclassified Veillonellaceae (metagenomic species pangenome msp_0406)
Subsystem of Gut microbiome atlas model msp_0406, a genome-scale metabolic model of unclassified Veillonellaceae (metagenomic species pangenome msp_0406). It holds 10 reactions.
The model file names no subsystems; reactions are grouped by the subsystem or pathway that their identifiers have in BiGG, VMH, KEGG or MetaCyc, so a group may be only a fragment of its pathway.

- H2O + 3-Fumarylpyruvate → Pyruvate + H+ + Fumarate in the cytosol. 3-Fumarylpyruvate acylhydrolase (EC 3.7.1.5), no gene assigned.
- 2,4-Dihydroxyhept-2-enedioate → Pyruvate + 4-Oxobutanoate in the cytosol. rxn01203 (EC 4.1.2.-), no gene assigned.
- S-Adenosyl-L-methionine + Arterenol → S-Adenosyl-homocysteine + H+ + L-Normetanephrine in the cytosol. S-Adenosyl-L-methionine:catechol O-methyltransferase (EC 2.1.1.6), no gene assigned.
- S-Adenosyl-L-methionine + Homoprotocatechuate ⇌ S-Adenosyl-homocysteine + H+ + Homovanillate in the cytosol. S-Adenosyl-L-methionine:catechol O-methyltransferase (EC 2.1.1.6), no gene assigned.
- S-Adenosyl-L-methionine + Dihydroxymandelic acid ⇌ S-Adenosyl-homocysteine + H+ + Vanillylmandelic acid in the cytosol. S-Adenosyl-L-methionine:catechol O-methyltransferase (EC 2.1.1.6), no gene assigned.
- S-Adenosyl-L-methionine + L-Adrenaline → S-Adenosyl-homocysteine + H+ + L-Metanephrine in the cytosol. S-Adenosyl-L-methionine:catechol O-methyltransferase (EC 2.1.1.6), no gene assigned.
- 4-Hydroxy-enol-phenylpyruvate → p-hydroxyphenylpyruvate in the cytosol. 3-(4-Hydroxyphenyl)pyruvate keto-enol-isomerase (EC 5.3.2.1), no gene assigned.
- S-Adenosyl-L-methionine + Dopamine → S-Adenosyl-homocysteine + H+ + 3-Methoxytyramine in the cytosol. S-Adenosyl-L-methionine:catechol O-methyltransferase (EC 2.1.1.6), no gene assigned.
- NADH + H+ + 3,4-Dihydroxymandelaldehyde → NAD + 3,4-Dihydroxyphenylethyleneglycol in the cytosol. 3,4-Dihydroxyphenylethyleneglycol:NAD+ oxidoreductase (EC 1.1.1.1), no gene assigned.
- S-Adenosyl-L-methionine + 3,4-Dihydroxyphenylethyleneglycol → S-Adenosyl-homocysteine + H+ + 3-Methoxy-4-hydroxyphenylethyleneglycol in the cytosol. S-Adenosyl-L-methionine:catechol O-methyltransferase (EC 2.1.1.6), no gene assigned.